Pathway: beta-Alanine metabolism - Streptomyces rubrolavendulae
KEGG pathway srn00410
Organism: Streptomyces rubrolavendulae (Prokaryotes > Bacteria > Actinomycetota > Streptomyces)
Projected from a reference pathway through KEGG orthologs, so not all of it need apply to this organism.
Class: Metabolism > Metabolism of other amino acids

## Reactions
Propenoyl-CoA <=> 3-Hydroxypropionyl-CoA. 3-Hydroxypropionyl-CoA <=> Propenoyl-CoA + H2O (R03045, EC 4.2.1.17). Catalysed by enoyl-CoA hydratase: echA8 (A4G23_04028); 3-hydroxyacyl-CoA dehydrogenase / enoyl-CoA hydratase / 3-hydroxybutyryl-CoA epimerase: fadJ_2 (A4G23_05010).
3-Oxopropanoate => Acetyl-CoA. 3-Oxopropanoate + CoA + NAD+ <=> Acetyl-CoA + CO2 + NADH + H+ (R00705, EC 1.2.1.18, 1.2.1.27). Catalysed by malonate-semialdehyde dehydrogenase (acetylating) / methylmalonate-semialdehyde dehydrogenase: mmsA (A4G23_01783).
3-Oxopropanoate => Acetyl-CoA. 3-Oxopropanoate + CoA + NADP+ <=> Acetyl-CoA + CO2 + NADPH + H+ (R00706, EC 1.2.1.18). Catalysed by malonate-semialdehyde dehydrogenase (acetylating) / methylmalonate-semialdehyde dehydrogenase: mmsA.
beta-Alanine <=> 3-Oxopropanoate. beta-Alanine + 2-Oxoglutarate <=> 3-Oxopropanoate + L-Glutamate (R00908, EC 2.6.1.19, 2.6.1.55). Catalysed by 4-aminobutyrate aminotransferase: argD_2 (A4G23_04881); 4-aminobutyrate aminotransferase / (S)-3-amino-2-methylpropionate transaminase / 5-aminovalerate transaminase: gabT (A4G23_04212); taurine---2-oxoglutarate transaminase: davT (A4G23_02988).
beta-Alanine => Pantothenate. ATP + (R)-Pantoate + beta-Alanine <=> AMP + Diphosphate + Pantothenate (R02473, EC 6.3.2.1). Catalysed by pantoate--beta-alanine ligase: panC (A4G23_03123).
L-Aspartate => beta-Alanine. L-Aspartate <=> beta-Alanine + CO2 (R00489, EC 4.1.1.11). Catalysed by aspartate 1-decarboxylase: panD_1 (A4G23_00461), panD_2 (A4G23_05201).
5,6-Dihydrouracil <=> 3-Ureidopropionate. 5,6-Dihydrouracil + H2O <=> 3-Ureidopropionate (R02269, EC 3.5.2.2). Catalysed by dihydropyrimidinase: A4G23_04882.
3-Ureidopropionate <=> beta-Alanine. 3-Ureidopropionate + H2O <=> beta-Alanine + CO2 + Ammonia (R00905, EC 3.5.1.6). Catalysed by beta-ureidopropionase: A4G23_04880; beta-ureidopropionase / N-carbamoyl-L-amino-acid hydrolase: amaB (A4G23_02088).
3-Aminopropanal => beta-Alanine. 3-Aminopropanal + NAD+ + H2O <=> beta-Alanine + NADH + H+ (R00904, EC 1.2.1.3). Catalysed by aldehyde dehydrogenase (NAD+): A4G23_00950, yfmT (A4G23_03090), aldA (A4G23_03586).
4-Aminobutyraldehyde => 4-Aminobutanoate. 4-Aminobutyraldehyde + NAD+ + H2O <=> 4-Aminobutanoate + NADH + H+ (R02549, EC 1.2.1.3). Catalysed by aldehyde dehydrogenase (NAD+): A4G23_00950, yfmT, aldA.

## Compounds on the reference map, across all species
Acetyl-CoA; L-Aspartate; Malonyl-CoA; beta-Alanine; Propanoyl-CoA; Uracil; L-Histidine; 3-Oxopropanoate; Spermidine; 4-Aminobutanoate; Malonate; Carnosine; 5,6-Dihydrouracil; 4-Aminobutyraldehyde; Spermine; Propynoate; Pantothenate; Propenoyl-CoA; 1,3-Diaminopropane; 3-Hydroxypropanoate; N-Acetyl-beta-alanine; beta-Alanyl-N(pi)-methyl-L-histidine; beta-Alanyl-CoA; 3-Ureidopropionate; D-4'-Phosphopantothenate; Quinolinate; beta-Alanyl-L-arginine; beta-Alanyl-L-lysine; 3-Aminopropanal; 3-Hydroxypropionyl-CoA; beta-Nitropropanoate; 3-Aminopropiononitrile

## Related pathways
Fatty acid biosynthesis; Pyrimidine metabolism; Alanine, aspartate and glutamate metabolism; Arginine and proline metabolism; Cyanoamino acid metabolism; Propanoate metabolism; Pantothenate and CoA biosynthesis
